Fatty acid biosynthesis - Frieseomelitta varia
KEGG pathway fvi00061
Organism: Frieseomelitta varia (Eukaryotes > Animals > Insects > Hymenoptera)
Genes are placed on KEGG's reference pathway by orthology. The organism may not use every step.
Class: Metabolism > Lipid metabolism

[Fatty acid biosynthesis, elongation (module M00083, complete in this genome)]
(1) Acetyl-[acyl-carrier protein] + Malonyl-[acyl-carrier protein] => Acetoacetyl-[acp]. Acetyl-[acyl-carrier protein] + Malonyl-[acyl-carrier protein] <=> Acetoacetyl-[acp] + CO2 + Acyl-carrier protein (R04355, EC 2.3.1.179, 2.3.1.85). Catalysed by fatty acid synthase, animal type: FASN1 (122527253), 122528262; 3-oxoacyl-[acyl-carrier-protein] synthase II: 122538223.
(2) Acetoacetyl-[acp] <=> (3R)-3-Hydroxybutanoyl-[acyl-carrier protein]. (3R)-3-Hydroxybutanoyl-[acyl-carrier protein] + NADP+ <=> Acetoacetyl-[acp] + NADPH + H+ (R04533, EC 2.3.1.85). Catalysed by fatty acid synthase, animal type: FASN1, 122528262.
(3) (3R)-3-Hydroxybutanoyl-[acyl-carrier protein] <=> But-2-enoyl-[acyl-carrier protein]. (3R)-3-Hydroxybutanoyl-[acyl-carrier protein] <=> But-2-enoyl-[acyl-carrier protein] + H2O (R04428, EC 2.3.1.85). Catalysed by fatty acid synthase, animal type: FASN1, 122528262.
(4) But-2-enoyl-[acyl-carrier protein] <=> Butyryl-[acp]. Butyryl-[acp] + NADP+ <=> But-2-enoyl-[acyl-carrier protein] + NADPH + H+ (R04430, EC 2.3.1.85, 1.3.1.-). Catalysed by fatty acid synthase, animal type: FASN1, 122528262; mitochondrial enoyl-[acyl-carrier protein] reductase / trans-2-enoyl-CoA reductase: 122530130.
(5) Butyryl-[acp] + Malonyl-[acyl-carrier protein] => 3-Oxohexanoyl-[acp]. Butyryl-[acp] + Malonyl-[acyl-carrier protein] <=> 3-Oxohexanoyl-[acp] + CO2 + Acyl-carrier protein (R04952, EC 2.3.1.179, 2.3.1.85). Catalysed by fatty acid synthase, animal type: FASN1, 122528262; 3-oxoacyl-[acyl-carrier-protein] synthase II: 122538223.
(6) 3-Oxohexanoyl-[acp] <=> (3R)-3-Hydroxyhexanoyl-[acyl-carrier protein]. (3R)-3-Hydroxyhexanoyl-[acyl-carrier protein] + NADP+ <=> 3-Oxohexanoyl-[acp] + NADPH + H+ (R04953, EC 2.3.1.85). Catalysed by fatty acid synthase, animal type: FASN1, 122528262.
(7) (3R)-3-Hydroxyhexanoyl-[acyl-carrier protein] <=> trans-Hex-2-enoyl-[acp]. (3R)-3-Hydroxyhexanoyl-[acyl-carrier protein] <=> trans-Hex-2-enoyl-[acp] + H2O (R04954, EC 2.3.1.85). Catalysed by fatty acid synthase, animal type: FASN1, 122528262.
(8) trans-Hex-2-enoyl-[acp] <=> Hexanoyl-[acp]. Hexanoyl-[acp] + NADP+ <=> trans-Hex-2-enoyl-[acp] + NADPH + H+ (R04956, EC 2.3.1.85, 1.3.1.-). Catalysed by fatty acid synthase, animal type: FASN1, 122528262; mitochondrial enoyl-[acyl-carrier protein] reductase / trans-2-enoyl-CoA reductase: 122530130.
(9) Hexanoyl-[acp] + Malonyl-[acyl-carrier protein] => 3-Oxooctanoyl-[acp]. Hexanoyl-[acp] + Malonyl-[acyl-carrier protein] <=> 3-Oxooctanoyl-[acp] + CO2 + Acyl-carrier protein (R04957, EC 2.3.1.179, 2.3.1.85). Catalysed by fatty acid synthase, animal type: FASN1, 122528262; 3-oxoacyl-[acyl-carrier-protein] synthase II: 122538223.
(10) 3-Oxooctanoyl-[acp] <=> (3R)-3-Hydroxyoctanoyl-[acyl-carrier protein]. (3R)-3-Hydroxyoctanoyl-[acyl-carrier protein] + NADP+ <=> 3-Oxooctanoyl-[acp] + NADPH + H+ (R04536, EC 2.3.1.85). Catalysed by fatty acid synthase, animal type: FASN1, 122528262.
(11) (3R)-3-Hydroxyoctanoyl-[acyl-carrier protein] <=> trans-Oct-2-enoyl-[acp]. (3R)-3-Hydroxyoctanoyl-[acyl-carrier protein] <=> trans-Oct-2-enoyl-[acp] + H2O (R04537, EC 2.3.1.85). Catalysed by fatty acid synthase, animal type: FASN1, 122528262.
(12) trans-Oct-2-enoyl-[acp] <=> Octanoyl-[acp]. Octanoyl-[acp] + NADP+ <=> trans-Oct-2-enoyl-[acp] + NADPH + H+ (R04959, EC 2.3.1.85, 1.3.1.-). Catalysed by fatty acid synthase, animal type: FASN1, 122528262; mitochondrial enoyl-[acyl-carrier protein] reductase / trans-2-enoyl-CoA reductase: 122530130.
(13) Octanoyl-[acp] + Malonyl-[acyl-carrier protein] => 3-Oxodecanoyl-[acp]. Octanoyl-[acp] + Malonyl-[acyl-carrier protein] <=> 3-Oxodecanoyl-[acp] + CO2 + Acyl-carrier protein (R04960, EC 2.3.1.179, 2.3.1.85). Catalysed by fatty acid synthase, animal type: FASN1, 122528262; 3-oxoacyl-[acyl-carrier-protein] synthase II: 122538223.
(14) 3-Oxodecanoyl-[acp] <=> (3R)-3-Hydroxydecanoyl-[acyl-carrier protein]. (3R)-3-Hydroxydecanoyl-[acyl-carrier protein] + NADP+ <=> 3-Oxodecanoyl-[acp] + NADPH (R04534, EC 2.3.1.85). Catalysed by fatty acid synthase, animal type: FASN1, 122528262.
(15) (3R)-3-Hydroxydecanoyl-[acyl-carrier protein] <=> trans-Dec-2-enoyl-[acp]. (3R)-3-Hydroxydecanoyl-[acyl-carrier protein] <=> trans-Dec-2-enoyl-[acp] + H2O (R04535, EC 2.3.1.85). Catalysed by fatty acid synthase, animal type: FASN1, 122528262.
(16) trans-Dec-2-enoyl-[acp] <=> Decanoyl-[acp]. Decanoyl-[acp] + NADP+ <=> trans-Dec-2-enoyl-[acp] + NADPH + H+ (R04962, EC 2.3.1.85, 1.3.1.-). Catalysed by fatty acid synthase, animal type: FASN1, 122528262; mitochondrial enoyl-[acyl-carrier protein] reductase / trans-2-enoyl-CoA reductase: 122530130.
(17) Decanoyl-[acp] + Malonyl-[acyl-carrier protein] => 3-Oxododecanoyl-[acp]. Decanoyl-[acp] + Malonyl-[acyl-carrier protein] <=> 3-Oxododecanoyl-[acp] + CO2 + Acyl-carrier protein (R04963, EC 2.3.1.179, 2.3.1.85). Catalysed by fatty acid synthase, animal type: FASN1, 122528262; 3-oxoacyl-[acyl-carrier-protein] synthase II: 122538223.
(18) 3-Oxododecanoyl-[acp] <=> (3R)-3-Hydroxydodecanoyl-[acyl-carrier protein]. (3R)-3-Hydroxydodecanoyl-[acyl-carrier protein] + NADP+ <=> 3-Oxododecanoyl-[acp] + NADPH + H+ (R04964, EC 2.3.1.85). Catalysed by fatty acid synthase, animal type: FASN1, 122528262.
(19) (3R)-3-Hydroxydodecanoyl-[acyl-carrier protein] <=> trans-Dodec-2-enoyl-[acp]. (3R)-3-Hydroxydodecanoyl-[acyl-carrier protein] <=> trans-Dodec-2-enoyl-[acp] + H2O (R04965, EC 2.3.1.85). Catalysed by fatty acid synthase, animal type: FASN1, 122528262.
(20) trans-Dodec-2-enoyl-[acp] <=> Dodecanoyl-[acyl-carrier protein]. Dodecanoyl-[acyl-carrier protein] + NADP+ <=> trans-Dodec-2-enoyl-[acp] + NADPH + H+ (R04725, EC 2.3.1.85, 1.3.1.-). Catalysed by fatty acid synthase, animal type: FASN1, 122528262; mitochondrial enoyl-[acyl-carrier protein] reductase / trans-2-enoyl-CoA reductase: 122530130.
(21) Dodecanoyl-[acyl-carrier protein] + Malonyl-[acyl-carrier protein] => 3-Oxotetradecanoyl-[acp]. Dodecanoyl-[acyl-carrier protein] + Malonyl-[acyl-carrier protein] <=> 3-Oxotetradecanoyl-[acp] + CO2 + Acyl-carrier protein (R04726, EC 2.3.1.179, 2.3.1.85). Catalysed by fatty acid synthase, animal type: FASN1, 122528262; 3-oxoacyl-[acyl-carrier-protein] synthase II: 122538223.
(22) 3-Oxotetradecanoyl-[acp] <=> (3R)-3-Hydroxytetradecanoyl-[acyl-carrier protein]. (3R)-3-Hydroxytetradecanoyl-[acyl-carrier protein] + NADP+ <=> 3-Oxotetradecanoyl-[acp] + NADPH + H+ (R04566, EC 2.3.1.85). Catalysed by fatty acid synthase, animal type: FASN1, 122528262.
(23) (3R)-3-Hydroxytetradecanoyl-[acyl-carrier protein] <=> trans-Tetradec-2-enoyl-[acp]. (3R)-3-Hydroxytetradecanoyl-[acyl-carrier protein] <=> trans-Tetradec-2-enoyl-[acp] + H2O (R04568, EC 2.3.1.85). Catalysed by fatty acid synthase, animal type: FASN1, 122528262.
(24) trans-Tetradec-2-enoyl-[acp] <=> Tetradecanoyl-[acp]. Tetradecanoyl-[acp] + NADP+ <=> trans-Tetradec-2-enoyl-[acp] + NADPH + H+ (R04967, EC 2.3.1.85, 1.3.1.-). Catalysed by fatty acid synthase, animal type: FASN1, 122528262; mitochondrial enoyl-[acyl-carrier protein] reductase / trans-2-enoyl-CoA reductase: 122530130.
(25) Tetradecanoyl-[acp] + Malonyl-[acyl-carrier protein] => 3-Oxohexadecanoyl-[acp]. Tetradecanoyl-[acp] + Malonyl-[acyl-carrier protein] <=> 3-Oxohexadecanoyl-[acp] + CO2 + Acyl-carrier protein (R04968, EC 2.3.1.179, 2.3.1.85). Catalysed by fatty acid synthase, animal type: FASN1, 122528262; 3-oxoacyl-[acyl-carrier-protein] synthase II: 122538223.
(26) 3-Oxohexadecanoyl-[acp] <=> (3R)-3-Hydroxypalmitoyl-[acyl-carrier protein]. (3R)-3-Hydroxypalmitoyl-[acyl-carrier protein] + NADP+ <=> 3-Oxohexadecanoyl-[acp] + NADPH + H+ (R04543, EC 2.3.1.85). Catalysed by fatty acid synthase, animal type: FASN1, 122528262.
(27) (3R)-3-Hydroxypalmitoyl-[acyl-carrier protein] <=> trans-Hexadec-2-enoyl-[acp]. (3R)-3-Hydroxypalmitoyl-[acyl-carrier protein] <=> trans-Hexadec-2-enoyl-[acp] + H2O (R04544, EC 2.3.1.85). Catalysed by fatty acid synthase, animal type: FASN1, 122528262.
(28) trans-Hexadec-2-enoyl-[acp] <=> Hexadecanoyl-[acp]. Hexadecanoyl-[acp] + NADP+ <=> trans-Hexadec-2-enoyl-[acp] + NADPH + H+ (R04970, EC 2.3.1.85, 1.3.1.-). Catalysed by fatty acid synthase, animal type: FASN1, 122528262; mitochondrial enoyl-[acyl-carrier protein] reductase / trans-2-enoyl-CoA reductase: 122530130.

[Fatty acid biosynthesis, initiation (module M00082, complete in this genome)]
(1) Acetyl-CoA <=> Malonyl-CoA. ATP + Acetyl-CoA + HCO3- <=> ADP + Orthophosphate + Malonyl-CoA (R00742, EC 6.4.1.2). Catalysed by acetyl-CoA carboxylase / biotin carboxylase 1: ACC (122534704).
(2) Malonyl-CoA => Malonyl-[acyl-carrier protein]. Malonyl-CoA + Acyl-carrier protein <=> CoA + Malonyl-[acyl-carrier protein] (R01626, EC 2.3.1.39, 2.3.1.85). Catalysed by [acyl-carrier-protein] S-malonyltransferase: beg (122534872); fatty acid synthase, animal type: FASN1, 122528262.
(3) From the substrate of step 1: Acetyl-CoA => Acetyl-[acyl-carrier protein]. Acetyl-CoA + Acyl-carrier protein <=> CoA + Acetyl-[acyl-carrier protein] (R01624, EC 2.3.1.85). Catalysed by fatty acid synthase, animal type: FASN1, 122528262.
(4) Acetyl-[acyl-carrier protein] + Malonyl-[acyl-carrier protein] => Acetoacetyl-[acp]. Reaction R04355 (FASN1, 122528262, 122538223), as in step 1 of module M00083.

[Further reactions]
  Hexadecanoic acid => Palmitoyl-CoA. ATP + Hexadecanoic acid + CoA <=> AMP + Palmitoyl-CoA + Diphosphate (R01280, EC 6.2.1.3). Catalysed by long-chain-fatty-acid---CoA ligase: Acsl (122530999), 122535236; long-chain-fatty-acid---CoA ligase: bgm (122538351).
  Acyl-[acyl-carrier protein] + Malonyl-[acyl-carrier protein] => 3-Oxoacyl-[acyl-carrier protein]. Acyl-[acyl-carrier protein] + Malonyl-[acyl-carrier protein] <=> 3-Oxoacyl-[acyl-carrier protein] + CO2 + Acyl-carrier protein (R02768, EC 2.3.1.179). Catalysed by 3-oxoacyl-[acyl-carrier-protein] synthase II: 122538223.
  trans-2,3-Dehydroacyl-[acyl-carrier protein] <=> Acyl-[acyl-carrier protein]. Acyl-[acyl-carrier protein] + NADP+ <=> trans-2,3-Dehydroacyl-[acyl-carrier protein] + NADPH + H+ (R01404, EC 1.3.1.-). Catalysed by fatty acid synthase, animal type: FASN1, 122528262; mitochondrial enoyl-[acyl-carrier protein] reductase / trans-2-enoyl-CoA reductase: 122530130.
  Hexadecanoyl-[acp] + Malonyl-[acyl-carrier protein] => 3-Oxostearoyl-[acp]. Hexadecanoyl-[acp] + Malonyl-[acyl-carrier protein] <=> 3-Oxostearoyl-[acp] + Acyl-carrier protein + CO2 (R07762, EC 2.3.1.179). Catalysed by 3-oxoacyl-[acyl-carrier-protein] synthase II: 122538223.
  Tetradecanoyl-[acp] => Tetradecanoic acid. Tetradecanoyl-[acp] + H2O <=> Acyl-carrier protein + Tetradecanoic acid (R08159, EC 3.1.2.14). Catalysed by fatty acid synthase, animal type: FASN1, 122528262.
  Hexadecanoyl-[acp] => Hexadecanoic acid. Hexadecanoyl-[acp] + H2O <=> Acyl-carrier protein + Hexadecanoic acid (R01706, EC 2.3.1.85). Catalysed by fatty acid synthase, animal type: FASN1, 122528262.
  Malonyl-CoA + Acetyl-CoA => Long-chain fatty acid. Acetyl-CoA + n Malonyl-CoA + 2n NADPH + 2n H+ <=> Long-chain fatty acid + n CO2 + 2n NADP+ + (n+1) CoA + n H2O (R05188, EC 2.3.1.85). Catalysed by fatty acid synthase, animal type: FASN1, 122528262.
  Long-chain fatty acid => Long-chain acyl-CoA. ATP + Long-chain fatty acid + CoA <=> AMP + Diphosphate + Long-chain acyl-CoA (R00390, EC 6.2.1.3). Catalysed by long-chain-fatty-acid---CoA ligase: Acsl, 122535236; long-chain-fatty-acid---CoA ligase: bgm.

[Other genes on the map]
  ND-ACP (122536468): acyl carrier protein, mitochondrial isoform X1 [K03955]
  122535599: estradiol 17-beta-dehydrogenase 8 [K13370; EC 1.1.1.62, 1.1.1.239]

[Modules complete in this genome]
  beta-Oxidation, acyl-CoA synthesis (M00086)
  Fatty acid biosynthesis, initiation (M00082)
  Fatty acid biosynthesis, elongation (M00083)
